Retinol metabolism in Illadopsis cleaveri

Class: Cofactor metabolism. Proteins placed by automatic annotation (unreviewed entries).

Member: NADP-retinol dehydrogenase (EC 1.1.1.300). Genes: Rdh10 (ILLCLE_R08038, A0A7L1BS68)
  all-trans-retinol + NADP(+) = all-trans-retinal + NADPH + H(+) [RHEA:25033]
